Organism: Tarenaya hassleriana
Source: PlantRegMap
Method: promoter scan with the factor's binding motif, no further support

Genes with the motif in their promoter (233):
LOC104800360, LOC104804182, LOC104810893, LOC104813409, LOC104822508, LOC104808115, LOC104809115, LOC104821182, LOC104812143, LOC104804175, LOC104826514, LOC104816887, LOC104816381, TRNAA-UGC, LOC104823866, LOC104808679, LOC104802287, LOC104804043, LOC104822794, LOC104818877, LOC104809825, LOC104825076, LOC104808400, LOC104815644, LOC104802247,
LOC104809354, LOC104826486, LOC104803778, LOC104818574, LOC104822305, LOC104812444, LOC104816917, LOC104807394, LOC104827514, LOC104813952, LOC104804128, LOC104820391, LOC104815852, LOC104819907, LOC104814529, LOC104826843, LOC104817423, LOC104827093, LOC104808358, LOC104823867, LOC104804178, LOC104802647, LOC104819628, LOC104810518, LOC104821407,
LOC104811239, LOC104817971, LOC104824187, LOC104809579, LOC104817346, LOC104816724, LOC104806191, LOC104821232, LOC104810140, LOC104813173, LOC104824141, LOC104825621, LOC104803776, LOC104825203, LOC104812237, LOC104811560, LOC104801972, LOC104822016, LOC104820323, LOC104798502, LOC104812668, LOC104821392, LOC104822281, LOC104816318, LOC104813220,
LOC104813947, LOC104822164, LOC104821225, LOC104819372, LOC104826792, LOC104799473, LOC104812411, LOC104809447, LOC104813078, LOC104801442, LOC104798500, LOC104799315, LOC104821167, LOC104820092, LOC104812983, LOC104811706, LOC104818232, LOC104800000, LOC104812324, LOC104821458, LOC104811809, LOC104825538, LOC104821569, LOC104816839, LOC104819454,
LOC104802020, LOC104820262, LOC104816391, LOC104815066, LOC104824163, LOC104823730, LOC104822019, LOC104819760, LOC104809300, LOC104821839, LOC104808040, LOC104808803, LOC104816264, LOC104826973, LOC104802427, LOC104825758, LOC104799529, LOC104815145, LOC104809913, LOC104799083, LOC104802756, LOC104807771, LOC104815487, LOC104815930, LOC104812265,
LOC104807403, LOC104825475, LOC104819326, LOC104822885, LOC104818087, LOC104806155, LOC104806488, LOC104808365, LOC104806401, LOC104809113, LOC104817844, LOC104803818, LOC104811308, LOC104798849, LOC104820354, LOC104823707, LOC104824292, LOC104808680, LOC104806699, LOC104805768, LOC104803117, LOC104806079, LOC104805168, LOC104802988, LOC104822456,
LOC104823167, LOC104810243, LOC104815550, LOC104825785, LOC104817937, TRNAV-UAC, LOC104808015, LOC104817970, LOC104822037, LOC104803459, LOC104825200, LOC104807141, LOC104824687, LOC104798482, LOC104801577, LOC104807903, LOC104820763, LOC104825342, LOC104818692, LOC104825550, LOC104806239, LOC104808079, LOC104813532, LOC104798871, LOC104827649,
LOC104808804, LOC104815243, LOC104801855, LOC104815522, LOC104800342, LOC104817347, LOC104808895, LOC104810839, LOC104824322, LOC104798848, LOC104807010, LOC104818172, LOC104803774, LOC104798839, LOC104815303, LOC104798349, LOC104822580, LOC104813490, LOC104807934, LOC104820672, LOC104800012, LOC104827473, LOC104821264, LOC104804287, LOC104811562,
LOC104809497, LOC104825007, LOC104815655, LOC104816492, LOC104826505, LOC104820777, LOC104818933, LOC104801971, LOC104799630, LOC104798563, LOC104811676, LOC104823723, LOC104815347, LOC104819174, LOC104813533, LOC104824584, LOC104801677, LOC104806663, LOC104816249, LOC104816071, LOC104819799, LOC104812428, LOC104818280, LOC104799310, LOC104805000,
LOC104825778, LOC104826538, LOC104812985, LOC104807815, LOC104823698, LOC104810181, LOC104815804, LOC104807366

Regulon: LOC104827033 targets
Product: myb-like protein Q
